One subsystem of EMBL GEMs Corynebacterium glutamicum ATCC 13032, a genome-scale metabolic model of Corynebacterium glutamicum ATCC 13032: 5 reactions and 9 genes.
The model file names no subsystems; reactions are grouped by the subsystem or pathway that their identifiers have in BiGG, VMH, KEGG or MetaCyc, so a group may be only a fragment of its pathway.

reaction | equation | compartment | EC | gene rule | PMID
Glycerol-3-phosphate dehydrogenase (FAD) | FAD + Glycerol 3-phosphate → Dihydroxyacetone phosphate + FADH2 | cytosol | 1.1.99.5 | NP_600860.1 | -
Inositol 2-dehydrogenase | Myo-Inositol + NAD+ → H+ + NADH + 2-Inosose | cytosol | 1.1.1.18 | NP_599416.1 or NP_599423.1 or NP_602254.1 | -
3-oxoacid CoA-transferase (Succinyl-CoA: acetoacetate) | Acetoacetate + Succinyl-CoA → Acetoacetyl-CoA + Succinate | cytosol | 2.8.3.5 | NP_601590.1 and NP_601591.1 | -
Fumarate reductase / succinate dehydrogenase (irreversible) (periplasmic, membrane potential dissipating) | Menaquinone 8 [cytosol] + Succinate [cytosol] + 2 H+ [periplasm] → Fumarate [cytosol] + 2 H+ [cytosol] + Menaquinol 8 [cytosol] | several | - | NP_599618.1 and NP_599619.1 and NP_599620.1 | -
Pyruvate synthase | CoA + Pyruvate + Ferredoxin (oxidized form 4:2) → Acetyl-CoA + CO2 + H+ + Ferredoxin (reduced form 4:2) | cytosol | - | - | -

Subsystem: Central Metabolism